# Integrated stress response (ISR) signaling pathway - Sulfurovum indicum
KEGG pathway sinu04156
Organism: Sulfurovum indicum (Prokaryotes > Bacteria > Campylobacterota > Sulfurovum)
Projected from a reference pathway through KEGG orthologs, so not all of it need apply to this organism.
Class: Cellular Processes > Cell growth and death

Genes:
- dnaK (IMZ28_02740): molecular chaperone DnaK [K04043]
- groL (IMZ28_02240): chaperonin GroEL [K04077; EC 5.6.1.7]
- htpG (IMZ28_02620): molecular chaperone HtpG [K04079]
